L-methionine biosynthesis via salvage pathway in Viridibacillus arenosi FSL R5-213

Class: Amino-acid biosynthesis. Proteins placed by automatic annotation (unreviewed entries).

Sub-pathway: S-methyl-5-thio-alpha-D-ribose 1-phosphate from S-methyl-5'-thioadenosine (hydrolase route)
Step 1 of 2: adenosylhomocysteine nucleosidase (EC 3.2.2.9); methylthioadenosine nucleosidase (EC 3.2.2.16). Genes: mtnN (C176_15407, W4EP81)
  S-methyl-5'-thioadenosine + H2O = 5-(methylsulfanyl)-D-ribose + adenine [RHEA:13617]
  S-adenosyl-L-homocysteine + H2O = S-(5-deoxy-D-ribos-5-yl)-L-homocysteine + adenine [RHEA:17805]
  5'-deoxyadenosine + H2O = 5-deoxy-D-ribose + adenine [RHEA:29859]
